EMBL GEMs Brevibacillus thermoruber 423: Pentose phosphate pathway
Organism: Brevibacillus thermoruber 423
9 reactions and 10 genes.
The model file names no subsystems; reactions are grouped by the subsystem or pathway that their identifiers have in BiGG, VMH, KEGG or MetaCyc, so a group may be only a fragment of its pathway.

- 2-Dehydro-3-deoxy-D-gluconate 6-phosphate → Glyceraldehyde 3-phosphate + Pyruvate in the cytosol. 2-dehydro-3-deoxy-phosphogluconate aldolase (EC 4.1.2.55), encoded by WP_029097891.1 or WP_029098905.1.
- Glyceraldehyde 3-phosphate + Sedoheptulose 7-phosphate ⇌ D-Erythrose 4-phosphate + D-Fructose 6-phosphate in the cytosol. Transaldolase (EC 2.2.1.2), encoded by WP_029100402.1.
- D-Erythrose 4-phosphate + D-Xylulose 5-phosphate ⇌ D-Fructose 6-phosphate + Glyceraldehyde 3-phosphate in the cytosol. Transketolase (EC 2.2.1.1), encoded by WP_029098632.1.
- Alpha-D-Ribose 5-phosphate + D-Xylulose 5-phosphate ⇌ Glyceraldehyde 3-phosphate + Sedoheptulose 7-phosphate in the cytosol. Transketolase (EC 2.2.1.1), encoded by WP_029098632.1.
- D-Glucose 6-phosphate + NADP+ ⇌ 6-phospho-D-glucono-1,5-lactone + H+ + NADPH in the cytosol. Glucose 6-phosphate dehydrogenase (EC 1.1.1.49), encoded by WP_081656491.1.
- D-Glucose 6-phosphate ⇌ Beta D glucose 6 phosphate in the cytosol. Glucose 6 phosphate isomerase (EC 5.3.1.9), encoded by WP_029100693.1.
- 6-Phospho-D-gluconate + NADP+ → CO2 + NADPH + D-Ribulose 5-phosphate in the cytosol. Phosphogluconate dehydrogenase (EC 1.1.1.44), encoded by WP_029097803.1 or WP_029098773.1.
- D-Ribulose 5-phosphate ⇌ D-Xylulose 5-phosphate in the cytosol. Ribulose 5-phosphate 3-epimerase (EC 5.1.3.1), encoded by WP_029100063.1.
- Alpha-D-Ribose 5-phosphate ⇌ D-Ribulose 5-phosphate in the cytosol. Ribose-5-phosphate isomerase (EC 5.3.1.6), encoded by WP_029100387.1.

Genes: WP_029097891.1, WP_029098905.1, WP_081656491.1, WP_029100693.1, WP_029097803.1, WP_029098773.1, WP_029100063.1, WP_029100387.1, WP_029100402.1, WP_029098632.1